# Cellular respiration > oxidative phosphorylation > alternative NAD(P)H dehydrogenase activities > type-II NAD(P)H dehydrogenase activities > NAD(P)H dehydrogenase (NDA)

Organism: Allium sativum
Source: MapMan bin assignment (PLAZA 5.0)

Genes assigned to this bin (4):
Asa0G04455, Asa0G05324, Asa1G03139, Asa6G00309

Identifier: 2.4.2.1.1
Parent bin: Cellular respiration > oxidative phosphorylation > alternative NAD(P)H dehydrogenase activities > type-II NAD(P)H dehydrogenase activities
